Purine synthesis in Bifidobacterium thermophilum RBL67
Subsystem of AGORA2 Bifidobacterium thermophilum RBL67, a genome-scale metabolic model of Bifidobacterium thermophilum RBL67, version 2.01. It holds 12 reactions and 11 genes.

- N6-(1,2-Dicarboxyethyl)-AMP <-> AMP + Fumarate in the cytosol. adenylsuccinate lyase (EC 4.3.2.2), encoded by 1254439.12.peg.1137.
- (S)-2-[5-Amino-1-(5-phospho-D-ribosyl)imidazole-4-carboxamido]succinate <-> 5-Amino-1-(5-Phospho-D-ribosyl)imidazole-4-carboxamide + Fumarate in the cytosol. adenylosuccinate lyase (EC 4.3.2.2), encoded by 1254439.12.peg.1137.
- 10-Formyltetrahydrofolate + 5-Amino-1-(5-Phospho-D-ribosyl)imidazole-4-carboxamide <-> 5-Formamido-1-(5-phospho-D-ribosyl)imidazole-4-carboxamide + 5,6,7,8-Tetrahydrofolate in the cytosol. Phosphoribosylaminoimidazolecarboxamide Formyltransferase (EC 2.1.2.3), encoded by 1254439.12.1040_12.peg.
- H2O + IMP <-> 5-Formamido-1-(5-phospho-D-ribosyl)imidazole-4-carboxamide in the cytosol. IMP Cyclohydrolase (EC 2.1.2.3, 3.5.4.10), encoded by 1254439.12.1040_12.peg.
- L-glutamine + H2O + 5-Phospho-alpha-D-ribose 1-diphosphate -> L-glutamate + Diphosphate + 5-Phospho-beta-D-ribosylamine in the cytosol. Glutamine Phosphoribosyldiphosphate Amidotransferase (EC 2.4.2.14), encoded by 1254439.12.1194.peg.
- ATP + Glycine + 5-Phospho-beta-D-ribosylamine -> ADP + N1-(5-Phospho-D-ribosyl)glycinamide + H+ + phosphate in the cytosol. phosphoribosylglycinamide synthetase (EC 6.3.4.13), encoded by 1254439.12.1196.peg.
- 10-Formyltetrahydrofolate + N1-(5-Phospho-D-ribosyl)glycinamide -> N2-Formyl-N1-(5-phospho-D-ribosyl)glycinamide + H+ + 5,6,7,8-Tetrahydrofolate in the cytosol. phosphoribosylglycinamide formyltransferase, irreversible (EC 2.1.2.2), encoded by 1254439.12.1179_4.peg.
- ATP + N2-Formyl-N1-(5-phospho-D-ribosyl)glycinamide + L-glutamine + H2O -> ADP + 2-(Formamido)-N1-(5-phospho-D-ribosyl)acetamidine + L-glutamate + H+ + phosphate in the cytosol. Phosphoribosylformylglycinamidine Synthase (EC 6.3.5.3), encoded by 1254439.12.1181_5_6.peg or 1254439.12.1181_5_6.peg.
- ATP + 2-(Formamido)-N1-(5-phospho-D-ribosyl)acetamidine -> ADP + 5-amino-1-(5-phospho-D-ribosyl)imidazole + 2 H+ + phosphate in the cytosol. phosphoribosylaminoimidazole synthase (EC 6.3.3.1), encoded by 1254439.12.1195_8.peg.
- 5-amino-1-(5-phospho-D-ribosyl)imidazole + ATP + Bicarbonate -> 5-amino-1-(5-phospho-D-ribosyl)imidazole-4-carboxylate + ADP + H+ + phosphate in the cytosol. Phosphoribosylaminoimidazole carboxylase (EC 4.1.1.21), encoded by 1254439.12.1202_9.peg or 1254439.12.1203_22.peg.
- 5-amino-1-(5-phospho-D-ribosyl)imidazole-4-carboxylate + L-aspartate + ATP -> (S)-2-[5-Amino-1-(5-phospho-D-ribosyl)imidazole-4-carboxamido]succinate + ADP + H+ + phosphate in the cytosol. phosphoribosylaminoimidazolesuccinocarboxamide synthase (EC 6.3.2.6), encoded by 1254439.12.1180_10.peg.
- ATP + Formate + N1-(5-Phospho-D-ribosyl)glycinamide -> ADP + N2-Formyl-N1-(5-phospho-D-ribosyl)glycinamide + H+ + phosphate in the cytosol. GAR transformylase-T (EC 2.1.2.-), encoded by g.31452.CDS.1304.